Triacylglycerol biosynthesis in Streptomyces hawaiiensis

Class: Glycerolipid metabolism. Proteins placed by automatic annotation (unreviewed entries).

Member: diacylglycerol O-acyltransferase (EC 2.3.1.20). Genes: CEB94_36460 (A0A6G5RPC5)
  an acyl-CoA + a 1,2-diacyl-sn-glycerol = a triacyl-sn-glycerol + CoA [RHEA:10868]
